Ethanolamine degradation in [Clostridium] symbiosum WAL-14163

Class: Amine and polyamine degradation. Proteins placed by automatic annotation (unreviewed entries).

Member: ethanolamine ammonia-lyase (EC 4.3.1.7). Genes: eutC (HMPREF9474_02464, E7GNG9), eutB (HMPREF9474_02465, E7GNH0)
  ethanolamine = acetaldehyde + NH4(+) [RHEA:15313]
